Glutathione biosynthesis in Primorskyibacter sedentarius

Class: Sulfur metabolism. Proteins placed by automatic annotation (unreviewed entries).

Sub-pathway: glutathione from L-cysteine and L-glutamate
Step 2 of 2: glutathione synthase (EC 6.3.2.3). Genes: gshB (EDD52_11653, A0A4R3J5D8)
  gamma-L-glutamyl-L-cysteine + glycine + ATP = glutathione + ADP + phosphate + H(+) [RHEA:13557]
